CDP-diacylglycerol biosynthesis in Shewanella hanedai

Class: Phospholipid metabolism. Proteins placed by automatic annotation (unreviewed entries).

Sub-pathway: CDP-diacylglycerol from sn-glycerol 3-phosphate
Step 1 of 3: glycerol-3-phosphate 1-O-acyltransferase (EC 2.3.1.15). Genes: plsB (FN961_09085, A0A553JQ03)
  sn-glycerol 3-phosphate + an acyl-CoA = a 1-acyl-sn-glycero-3-phosphate + CoA [RHEA:15325]
Step 2 of 3: 1-acylglycerol-3-phosphate O-acyltransferase (EC 2.3.1.51). Genes: FN961_02850 (A0A553JTZ9)
  a 1-acyl-sn-glycero-3-phosphate + an acyl-CoA = a 1,2-diacyl-sn-glycero-3-phosphate + CoA [RHEA:19709]
Step 3 of 3: phosphatidate cytidylyltransferase (EC 2.7.7.41). Genes: FN961_10890 (A0A553JPD7)
  a 1,2-diacyl-sn-glycero-3-phosphate + CTP + H(+) = a CDP-1,2-diacyl-sn-glycerol + diphosphate [RHEA:16229]
